Organism: Companilactobacillus alimentarius DSM 20249, genome GCF_002849895.1 (Bacilli); 5 of 12 orthologous groups of one pathway present.

- RlmH, 23S rRNA pseudoU1915 N3-methylase RlmH (COG1576; EC 2.1.1.177): LA20249_RS07520 (WP_057737223.1, 159 aa)
  pseudouridine(1915) in 23S rRNA + S-adenosyl-L-methionine = N(3)-methylpseudouridine(1915) in 23S rRNA + S-adenosyl-L-homocysteine + H(+)
- RlmL, 23S rRNA G2445 N2-methylase RlmL (COG0116; EC 2.1.1.173): LA20249_RS02910 (WP_057739630.1, 372 aa)
  guanosine(2445) in 23S rRNA + S-adenosyl-L-methionine = N(2)-methylguanosine(2445) in 23S rRNA + S-adenosyl-L-homocysteine + H(+)
- RluA, 23S rRNA- or tRNA-specific pseudouridine synthase RluA (COG0564; EC 5.4.99.28;EC 5.4.99.29): LA20249_RS02875 (WP_235806785.1, 306 aa), LA20249_RS04515 (WP_083477977.1, 304 aa), LA20249_RS05205 (WP_057736812.1, 306 aa)
  uridine(32) in tRNA = pseudouridine(32) in tRNA; uridine(746) in 23S rRNA = pseudouridine(746) in 23S rRNA
- MrnC, 23S rRNA maturation mini-RNase III (COG1939; EC 3.1.26.-): LA20249_RS11005 (WP_057739101.1, 137 aa)
- YhaM, 23S rRNA maturation 3'-5' exoribonuclease YhaM (COG3481): LA20249_RS04490 (WP_057739960.1, 311 aa)
Not found in this genome: RlmE (COG0293), RlmF (COG3129), RlmJ (COG2961), RlmK (COG1092), RlmM (COG2933), RlmN (COG0820), RlhA (COG0826)

Pathway or system: 23S rRNA modification.
